KRT5
Organism: Homo sapiens
Evidence: text mining, prediction, high-throughput screens or automatic expansion of pathway diagrams; not curated as such by hand
Identifier: P13647
Protein name: Keratin, type II cytoskeletal 5

Text-mined or predicted regulation:
- TP63 (Tumor protein 63) induces transcription of KRT5 [ExTRI; PMID 15750631, 17626181, 18927586, 19461998]
- SMAD7 (SMAD family member 7) induces transcription of KRT5 [ExTRI; PMID 17499880, 23475202]
- DLX4 (Homeobox protein DLX-4) induces transcription of KRT5 [ExTRI; PMID 24280726]
- EGR1 (Early growth response protein 1) induces transcription of KRT5 [ExTRI; PMID 24647588]
- ELF1 (ETS-related transcription factor Elf-1) induces transcription of KRT5 [ExTRI; PMID 1545787]
- ESR1 (Estrogen receptor) induces transcription of KRT5 [ExTRI; PMID 23184698]
- FOSB+JUN complex induces transcription of KRT5 [ExTRI; PMID 9424084]
- FOSB+JUNB complex induces transcription of KRT5 [ExTRI; PMID 9424084]
- FOSB+JUND complex induces transcription of KRT5 [ExTRI; PMID 9424084]
- FOSL1+JUN complex induces transcription of KRT5 [ExTRI; PMID 9424084]
- FOSL1+JUNB complex induces transcription of KRT5 [ExTRI; PMID 9424084]
- FOSL1+JUND complex induces transcription of KRT5 [ExTRI; PMID 9424084]
- FOSL2+JUN complex induces transcription of KRT5 [ExTRI; PMID 9424084]
- FOSL2+JUNB complex induces transcription of KRT5 [ExTRI; PMID 9424084]
- FOSL2+JUND complex induces transcription of KRT5 [ExTRI; PMID 9424084]
- FOS+JUN complex induces transcription of KRT5 [ExTRI; PMID 9424084]
- FOS+JUNB complex induces transcription of KRT5 [ExTRI; PMID 9424084]
- FOS+JUND complex induces transcription of KRT5 [ExTRI; PMID 9424084]
- GRHL3 (Grainyhead-like protein 3 homolog) induces transcription of KRT5 [ExTRI; PMID 24280726]
- JUN complex induces transcription of KRT5 [ExTRI; PMID 9424084]
- JUNB complex induces transcription of KRT5 [ExTRI; PMID 9424084]
- JUNB+JUND complex induces transcription of KRT5 [ExTRI; PMID 9424084]
- JUND complex induces transcription of KRT5 [ExTRI; PMID 9424084]
- JUN+JUNB complex induces transcription of KRT5 [ExTRI; PMID 9424084]
- JUN+JUND complex induces transcription of KRT5 [ExTRI; PMID 9424084]
- NR4A3 (Nuclear receptor subfamily 4 group A member 3) induces transcription of KRT5 [ExTRI; PMID 23719032]
- RARG (Retinoic acid receptor gamma) represses transcription of KRT5 [GEREDB; PMID 10805076]
- Transcription factors without a cited paper, each regulates transcription of KRT5: BATF, BCL11A, BCL3, E2F6, EBF1, EP300, FOXA1, FOXA2, HDAC2, HNF4A, HNF4G, IRF4, MYC, NFKB1, PAX5, PBX3, POU2F2, RAD21, RXRA, SPI1, SRF, TCF12, YY1 [ENCODE-distal]; CTCF [ENCODE-distal, PAZAR, DoRothEA confidence D]; E2F1 [PAZAR, DoRothEA confidence D]; NR3C1, STAT3 [ENCODE-proximal]